FoF1-type ATP synthase in Petrocella atlantisensis

Genome GCF_900538275.1 (Clostridia); 9 of 12 orthologous groups present.

- AtpA, FoF1-type ATP synthase, alpha subunit (COG0056; EC 7.1.2.2): PATL70BA_RS09395 (WP_125137115.1, 507 aa)
  ATP + H2O + 4 H(+)(in) = ADP + phosphate + 5 H(+)(out)
- AtpD, FoF1-type ATP synthase, beta subunit (COG0055; EC 7.1.2.2): PATL70BA_RS09405 (WP_125137117.1, 461 aa)
  ATP + H2O + 4 H(+)(in) = ADP + phosphate + 5 H(+)(out)
- AtpG, FoF1-type ATP synthase, gamma subunit (COG0224; EC 7.1.2.2): PATL70BA_RS09400 (WP_125137116.1, 288 aa)
  ATP + H2O + 4 H(+)(in) = ADP + phosphate + 5 H(+)(out)
- AtpH, FoF1-type ATP synthase, delta subunit (COG0712; EC 7.1.2.2): PATL70BA_RS09390 (WP_125137114.1, 182 aa)
  ATP + H2O + 4 H(+)(in) = ADP + phosphate + 5 H(+)(out)
- AtpC, FoF1-type ATP synthase, epsilon subunit (COG0355; EC 7.1.2.2): PATL70BA_RS09410 (WP_125137118.1, 144 aa)
  ATP + H2O + 4 H(+)(in) = ADP + phosphate + 5 H(+)(out)
- AtpB, FoF1-type ATP synthase, membrane subunit a (COG0356; EC 7.1.2.2): PATL70BA_RS09370 (WP_125137110.1, 243 aa)
  ATP + H2O + 4 H(+)(in) = ADP + phosphate + 5 H(+)(out)
- AtpF, FoF1-type ATP synthase, membrane subunit b or b' (COG0711; EC 7.1.2.2): PATL70BA_RS09385 (WP_125137113.1, 193 aa)
  ATP + H2O + 4 H(+)(in) = ADP + phosphate + 5 H(+)(out)
- AtpE, FoF1-type ATP synthase, membrane subunit c/Archaeal/vacuolar-type H+-ATPase, subunit K (COG0636; EC 7.1.2.2): PATL70BA_RS04245 (WP_125136217.1, 142 aa), PATL70BA_RS09375 (WP_125137111.1, 179 aa), PATL70BA_RS09380 (WP_125137112.1, 96 aa)
  ATP + H2O + 4 H(+)(in) = ADP + phosphate + 5 H(+)(out)
- AtpZ, FoF1-type ATP synthase AtpZ/Atp1/AtpQ subunit, putative Ca2+/Mg2+ transporter (COG5336; EC 7.1.2.2): PATL70BA_RS09360 (WP_125137108.1, 79 aa)
  ATP + H2O + 4 H(+)(in) = ADP + phosphate + 5 H(+)(out)
Not found in this genome: AtpI (COG3312), Atp1 (COG5756), AtpR (COG5757)
